One subsystem of EMBL GEMs Kutzneria albida DSM 43870, a genome-scale metabolic model of Kutzneria albida DSM 43870: 132 reactions and 141 genes.
The model file names no subsystems; reactions are grouped by the subsystem or pathway that their identifiers have in BiGG, VMH, KEGG or MetaCyc, so a group may be only a fragment of its pathway.

reaction | equation | compartment | EC | gene rule | PMID
4-aminobenzoate synthase | 4-amino-4-deoxychorismate -> 4-Aminobenzoate + H+ + Pyruvate | cytosol | 4.1.3.38 | WP_025356234.1 or WP_025361664.1 | -
Dihydropteroate synthase | 4-Aminobenzoate + 6-hydroxymethyl-dihydropterin pyrophosphate -> Dihydropteroate + Diphosphate | cytosol | 2.5.1.15 | WP_025354021.1 or WP_025354570.1 | -
Dihydrofolate synthase | ATP + Dihydropteroate + L-Glutamate -> ADP + 7,8-Dihydrofolate + H+ + Phosphate | cytosol | 6.3.2.17 | WP_025355171.1 | -
Dihydrofolate reductase | 7,8-Dihydrofolate + H+ + NADPH <-> NADP+ + 5,6,7,8-Tetrahydrofolate | cytosol | 1.5.1.3 | - | -
1-deoxy-D-xylulose 5-phosphate synthase | Glyceraldehyde 3-phosphate + H+ + Pyruvate -> CO2 + 1-deoxy-D-xylulose 5-phosphate | cytosol | 2.2.1.7 | WP_025360051.1 or WP_025360264.1 | -
1-deoxy-D-xylulose reductoisomerase | 1-deoxy-D-xylulose 5-phosphate + H+ + NADPH -> 2-C-methyl-D-erythritol 4-phosphate + NADP+ | cytosol | 1.1.1.267 | WP_025360478.1 | -
2-C-methyl-D-erythritol 4-phosphate cytidylyltransferase | 2-C-methyl-D-erythritol 4-phosphate + CTP + H+ -> 4-(cytidine 5'-diphospho)-2-C-methyl-D-erythritol + Diphosphate | cytosol | 2.7.7.60 | WP_025354082.1 | -
4-(cytidine 5'-diphospho)-2-C-methyl-D-erythritol kinase | 4-(cytidine 5'-diphospho)-2-C-methyl-D-erythritol + ATP -> 2-phospho-4-(cytidine 5'-diphospho)-2-C-methyl-D-erythritol + ADP + H+ | cytosol | 2.7.1.148 | WP_025354416.1 | -
2-C-methyl-D-erythritol 2,4-cyclodiphosphate synthase | 2-phospho-4-(cytidine 5'-diphospho)-2-C-methyl-D-erythritol -> 2-C-methyl-D-erythritol 2,4-cyclodiphosphate + CMP | cytosol | 4.6.1.12 | WP_025354081.1 | -
2C-methyl-D-erythritol 2,4 cyclodiphosphate dehydratase | 2-C-methyl-D-erythritol 2,4-cyclodiphosphate + NADH -> 1-hydroxy-2-methyl-2-(E)-butenyl 4-diphosphate + H2O + NAD+ | cytosol | - | WP_081789303.1 | -
1-hydroxy-2-methyl-2-(E)-butenyl 4-diphosphate reductase (dmpp) | H+ + 1-hydroxy-2-methyl-2-(E)-butenyl 4-diphosphate + NADH -> Dimethylallyl diphosphate + H2O + NAD+ | cytosol | 1.17.1.2 | WP_025354325.1 or WP_025354524.1 or WP_025356142.1 | -
Dimethylallyltranstransferase | Dimethylallyl diphosphate + Isopentenyl diphosphate -> Geranyl diphosphate + Diphosphate | cytosol | 2.5.1.1 | WP_025357493.1 or WP_025361438.1 | -
Geranyltranstransferase | Geranyl diphosphate + Isopentenyl diphosphate -> Farnesyl diphosphate + Diphosphate | cytosol | 2.5.1.10 | WP_025354504.1 or WP_025361438.1 or WP_081789848.1 | -
Octaprenyl pyrophosphate synthase | Farnesyl diphosphate + 5 Isopentenyl diphosphate -> All-trans-Octaprenyl diphosphate + 5 Diphosphate | cytosol | 2.5.1.90 | WP_025361438.1 | -
1,4-dihydroxy-2-naphthoate octaprenyltransferase | 1,4-Dihydroxy-2-naphthoate + All-trans-Octaprenyl diphosphate -> 2-Demethylmenaquinone 8 + CO2 + H+ + Diphosphate | cytosol | - | WP_025361469.1 | -
S-adenosylmethione:2-demethylmenaquinone methyltransferase | 2-Demethylmenaquinone 8 + S-Adenosyl-L-methionine -> S-Adenosyl-L-homocysteine + H+ + Menaquinone 8 | cytosol | - | WP_025357264.1 or WP_081789920.1 | -
Isopentenyl-diphosphate D-isomerase | Isopentenyl diphosphate <-> Dimethylallyl diphosphate | cytosol | 5.3.3.2 | WP_025356541.1 or WP_030111396.1 | -
1-hydroxy-2-methyl-2-(E)-butenyl 4-diphosphate reductase (ipdp) | H+ + 1-hydroxy-2-methyl-2-(E)-butenyl 4-diphosphate + NADH -> H2O + Isopentenyl diphosphate + NAD+ | cytosol | 1.17.1.2 | WP_025354325.1 or WP_025354524.1 or WP_025356142.1 | -
Pyridoxine 5'-phosphate synthase | 1-deoxy-D-xylulose 5-phosphate + NAD+ + O-Phospho-4-hydroxy-L-threonine -> CO2 + H+ + 2 H2O + NADH + Pyridoxine 5'-phosphate + Phosphate | cytosol | - | - | -
Pyridoxine 5'-phosphate oxidase | O2 + Pyridoxine 5'-phosphate -> Hydrogen peroxide + Pyridoxal 5'-phosphate | cytosol | 1.4.3.5 | WP_025354259.1 | -
D-alanine transaminase | D-Alanine + Pyridoxal 5'-phosphate -> Pyridoxamine 5'-phosphate + Pyruvate | cytosol | - | WP_025356333.1 | -
Hypothetical enyme | H2O + Pyridoxamine 5'-phosphate -> Phosphate + Pyridoxamine | cytosol | 3.1.3.74 | WP_030111384.1 | -
Pyridoxamine 5'-phosphate oxidase | H2O + O2 + Pyridoxamine 5'-phosphate -> Hydrogen peroxide + Ammonium + Pyridoxal 5'-phosphate | cytosol | 1.4.3.5 | WP_025354259.1 | -
Alanine transaminase | L-Alanine + Pyridoxal 5'-phosphate -> Pyridoxamine 5'-phosphate + Pyruvate | cytosol | - | WP_025356333.1 | -
Pyridoxal 5-phosphate phosphatase | H2O + Pyridoxal 5'-phosphate -> Phosphate + Pyridoxal | cytosol | 3.1.3.74 | WP_025353812.1 or WP_030111384.1 or WP_035977046.1 | -
Pyridoxal kinase | ATP + Pyridoxal -> ADP + H+ + Pyridoxal 5'-phosphate | cytosol | 2.7.1.35 | - | -
Pyridoxine 5-phosphate phosphatase | H2O + Pyridoxine 5'-phosphate -> Phosphate + Pyridoxine | cytosol | 3.1.3.74 | WP_030111384.1 or WP_035977046.1 | -
Thiazole phosphate synthesis | ATP + L-Cysteine + 1-deoxy-D-xylulose 5-phosphate + L-Tyrosine -> 4-Methyl-5-(2-phosphoethyl)-thiazole + L-Alanine + AMP + CO2 + H+ + H2O + Diphosphate + 4-Hydroxy-benzyl alcohol | cytosol | - | WP_025354153.1 or WP_081789806.1 | -
Thiamine-phosphate diphosphorylase | 2-Methyl-4-amino-5-hydroxymethylpyrimidine diphosphate + 4-Methyl-5-(2-phosphoethyl)-thiazole + H+ -> Diphosphate + Thiamin monophosphate | cytosol | 2.5.1.3 | WP_025354150.1 | -
Thiamine-phosphate kinase | ATP + Thiamin monophosphate -> ADP + Thiamine diphosphate | cytosol | 2.7.4.16 | WP_025360579.1 | -
2-oxoglutarate decarboxylase | 2-Oxoglutarate + H+ + Thiamine diphosphate -> CO2 + Succinate semialdehyde-thiamin diphosphate anion | cytosol | 4.1.1.71 | WP_025361466.1 | -
2-succinyl-6-hydroxy-2,4-cyclohexadiene 1-carboxylate synthase | Isochorismate + Succinate semialdehyde-thiamin diphosphate anion -> 2-Succinyl-6-hydroxy-2,4-cyclohexadiene-1-carboxylate + Pyruvate + Thiamine diphosphate | cytosol | - | WP_025361466.1 | -
O-succinylbenzoate-CoA synthase | 2-Succinyl-6-hydroxy-2,4-cyclohexadiene-1-carboxylate -> H2O + O-Succinylbenzoate | cytosol | 4.2.1.113 | WP_025357429.1 or WP_042220147.1 | -
O-succinylbenzoate-CoA ligase | ATP + CoA + O-Succinylbenzoate -> AMP + Diphosphate + O-Succinylbenzoyl-CoA | cytosol | 6.2.1.26 | WP_025361468.1 or WP_081789717.1 | -
Naphthoate synthase | O-Succinylbenzoyl-CoA -> CoA + 1,4-Dihydroxy-2-naphthoate | cytosol | 4.1.3.36 | WP_025358483.1 or WP_025361467.1 | -
S-adenosylmethione:2-demthylmenaquinole methyltransferase (menaquinone 8) | 2-Demethylmenaquinol 8 + S-Adenosyl-L-methionine -> S-Adenosyl-L-homocysteine + H+ + Menaquinol 8 | cytosol | 2.1.1.163 | WP_025355934.1 or WP_025356648.1 or WP_081789920.1 or WP_081790038.1 | -
Aspartate 1-decarboxylase | L-Aspartate + H+ -> Beta-Alanine + CO2 | cytosol | 4.1.1.15 | WP_025354030.1 or WP_025359138.1 or WP_030107746.1 | -
Pantothenate synthase | Beta-Alanine + ATP + (R)-Pantoate -> AMP + H+ + (R)-Pantothenate + Diphosphate | cytosol | 6.3.2.1 | WP_025357356.1 or WP_030109286.1 | -
Pantothenate kinase | ATP + (R)-Pantothenate -> D-4'-Phosphopantothenate + ADP + H+ | cytosol | 2.7.1.33 | WP_025353872.1 or WP_025354031.1 or WP_030111048.1 | -
Phosphopantothenate-cysteine ligase | D-4'-Phosphopantothenate + CTP + L-Cysteine -> N-((R)-4-Phosphopantothenoyl)-L-cysteine + CMP + H+ + Diphosphate | cytosol | 6.3.2.5 | WP_025356280.1 or WP_081789820.1 | -
Phosphopantothenoylcysteine decarboxylase | N-((R)-4-Phosphopantothenoyl)-L-cysteine + H+ -> CO2 + Pantetheine 4'-phosphate | cytosol | 4.1.1.36 | WP_025356280.1 or WP_081789820.1 | -
Pantetheine-phosphate adenylyltransferase | ATP + H+ + Pantetheine 4'-phosphate -> Dephospho-CoA + Diphosphate | cytosol | 2.7.7.3 | WP_025360555.1 | -
Dephospho-CoA kinase | ATP + Dephospho-CoA -> ADP + CoA + H+ | cytosol | 2.7.1.24 | WP_025356144.1 | -
L-aspartate oxidase | L-Aspartate + Fumarate -> H+ + Iminoaspartate + Succinate | cytosol | 1.5.99 | WP_042221107.1 | -
Quinolinate synthase | Dihydroxyacetone phosphate + Iminoaspartate -> 2 H2O + Phosphate + Quinolinate | cytosol | 2.5.1.72 | WP_025360280.1 | -
Nicotinate-nucleotide diphosphorylase (carboxylating) | 2 H+ + 5-Phospho-alpha-D-ribose 1-diphosphate + Quinolinate -> CO2 + Nicotinate D-ribonucleotide + Diphosphate | cytosol | 2.4.2.19 | WP_025360278.1 | -
L-aspartate oxidase | L-Aspartate + O2 -> H+ + Hydrogen peroxide + Iminoaspartate | cytosol | 1.4.3.16 | WP_025358511.1 | -
Biotin synthase (ala-L producing) | L-Cysteine + Dethiobiotin -> L-Alanine + Biotin + 2 H+ | cytosol | - | WP_025360285.1 | -
Biotin synthase | Dethiobiotin + 2 Sulfur <-> Biotin + Hydrogen sulfide | cytosol | 2.8.1.6 | WP_025360285.1 | -
Cobinamide adenyltransferase | ATP + Cobinamide + H+ <-> Adenosyl cobinamide + Inorganic triphosphate | cytosol | 2.5.1.17 | WP_025360438.1 | -
Cob(I)alamin adenosyltransferase | ATP + Cob(I)alamin + H+ <-> Adenosylcobalamin + Inorganic triphosphate | cytosol | 2.5.1.17 | WP_025360438.1 | -
Cobinamide adenyltransferase | ATP + Cobinamide + H2O -> Adenosyl cobinamide + Phosphate + Diphosphate | cytosol | - | - | -
Cob(I)alamin adenosyltransferase | ATP + Cob(I)alamin + H2O -> Adenosylcobalamin + Phosphate + Diphosphate | cytosol | 2.5.1.17 | - | -
3,4-Dihydroxy-2-butanone-4-phosphate synthase | D-Ribulose 5-phosphate -> 3,4-dihydroxy-2-butanone 4-phosphate + Formate + H+ | cytosol | 4.1.99.12 | WP_025355814.1 | -
Riboflavin synthase | 4-(1-D-Ribitylamino)-5-aminouracil + 3,4-dihydroxy-2-butanone 4-phosphate -> 6,7-Dimethyl-8-(1-D-ribityl)lumazine + 2 H2O + Phosphate | cytosol | 2.5.1.78 | WP_025356298.1 and WP_025356300.1 | -
Riboflavin synthase | 2 6,7-Dimethyl-8-(1-D-ribityl)lumazine -> 4-(1-D-Ribitylamino)-5-aminouracil + Riboflavin | cytosol | 2.5.1.9 | WP_025356298.1 and WP_025356300.1 | -
Riboflavin kinase | ATP + Riboflavin -> ADP + FMN + H+ | cytosol | 2.7.1.26 | WP_025356245.1 or WP_081789684.1 | -
FMN adenylyltransferase | ATP + FMN + H+ -> FAD + Diphosphate | cytosol | 2.7.7.2 | WP_081789684.1 | -
FMN reductase | FMN + H+ + NADH -> Reduced FMN + NAD+ | cytosol | 1.5.1.42 | WP_025354266.1 or WP_025354674.1 or WP_025355017.1 or WP_025358150.1 | -
FMN reductase | FMN + H+ + NADPH -> Reduced FMN + NADP+ | cytosol | 1.5.1.39 | WP_025354674.1 or WP_025355017.1 or WP_025358150.1 | -
Erythrose 4-phosphate dehydrogenase | D-Erythrose 4-phosphate + H2O + NAD+ <-> 4-Phospho-D-erythronate + 2 H+ + NADH | cytosol | 1.2.1.72 | WP_025357111.1 | -
Erythronate 4-phosphate (4per) dehydrogenase | 4-Phospho-D-erythronate + NAD+ <-> H+ + NADH + 2-Oxo-3-hydroxy-4-phosphobutanoate | cytosol | 1.1.1.290 | - | -
O-Phospho-4-hydroxy-L-threonine:2-oxoglutarate aminotransferase | L-Glutamate + 2-Oxo-3-hydroxy-4-phosphobutanoate <-> 2-Oxoglutarate + O-Phospho-4-hydroxy-L-threonine | cytosol | 2.6.1.52 | WP_025354250.1 | -
4-Hydroxy-L-threonine synthase | H2O + O-Phospho-4-hydroxy-L-threonine -> 4-Hydroxy-L-threonine + Phosphate | cytosol | 4.2.3.1 | WP_030110710.1 | -
4-Hydroxy-L-threonine kinase | 4-Hydroxy-L-threonine + ATP -> ADP + H+ + O-Phospho-4-hydroxy-L-threonine | cytosol | 2.7.1 | - | -
FAD reductase | FAD + H+ + NADH -> FADH2 + NAD+ | cytosol | 1.5.1.45 | WP_030108887.1 | -
GDP diphosphokinase | ATP + GDP -> AMP + H+ + Guanosine 3',5'-bis(diphosphate) | cytosol | 2.7.6.5 | WP_025355243.1 | -
Guanosine-3',5'-bis(diphosphate) 3'-diphosphatase | H2O + Guanosine 3',5'-bis(diphosphate) -> GDP + Diphosphate | cytosol | 3.1.7.2 | WP_025355243.1 or WP_081789183.1 | -
Gamma-glutamylcysteine synthetase | ATP + L-Cysteine + L-Glutamate -> ADP + Gamma-L-Glutamyl-L-cysteine + H+ + Phosphate | cytosol | 6.3.2.2 | WP_025356456.1 | -
Glutathione synthetase | ATP + Gamma-L-Glutamyl-L-cysteine + Glycine -> ADP + Reduced glutathione + H+ + Phosphate | cytosol | 6.3.2.3 | - | -
Formaldehyde glutathione ligase (spontaneous) | Formaldehyde + Reduced glutathione <-> Hydroxymethylglutathione | cytosol | 4.4.1.22 | none (spontaneous) | -
Formaldehyde dehydrogenase | Hydroxymethylglutathione + NAD+ <-> S-Formylglutathione + H+ + NADH | cytosol | 1.1.1, 1.1.1.284 | WP_025356904.1 | -
S-Formylglutathione hydralase | S-Formylglutathione + H2O -> Formate + Reduced glutathione + H+ | cytosol | 3.1.2.12 | WP_081789748.1 | -
Glutathione oxidoreductase | Oxidized glutathione + H+ + NADPH <-> 2 Reduced glutathione + NADP+ | cytosol | 1.8.1.7 | WP_025360467.1 | -
Glutathione hydralase (periplasmic) | Reduced glutathione + H2O -> Cys-Gly + L-Glutamate | periplasm | 3.4.19, 3.4.19.13 | WP_042220346.1 | -
GTP cyclohydrolase I | GTP + H2O -> 2-Amino-4-hydroxy-6-(erythro-1,2,3-trihydroxypropyl)dihydropteridine triphosphate + Formate + H+ | cytosol | 3.5.4.16 | WP_035966504.1 or WP_042220359.1 | -
Dihydroneopterin triphosphate pyrophosphatase | 2-Amino-4-hydroxy-6-(erythro-1,2,3-trihydroxypropyl)dihydropteridine triphosphate + H2O -> Dihydroneopterin monophosphate + H+ + Diphosphate | cytosol | 3.6.1.67 | WP_025355206.1 or WP_025358416.1 or WP_025361583.1 or WP_081789999.1 | -
Dihydroneopterin monophosphate dephosphorylase | Dihydroneopterin monophosphate + H2O -> Dihydroneopterin + Phosphate | cytosol | 3.6.1.- | WP_025355541.1 or WP_025356492.1 or WP_025358416.1 or WP_025361583.1 | -
Dihydroneopterin aldolase reversible | Dihydroneopterin <-> 6-hydroxymethyl dihydropterin + Glycolaldehyde | cytosol | 4.1.2.25 | WP_025354022.1 | -
6-hydroxymethyl-dihydropterin pyrophosphokinase | 6-hydroxymethyl dihydropterin + ATP -> 6-hydroxymethyl-dihydropterin pyrophosphate + AMP + H+ | cytosol | 2.7.6.3 | - | -
GTP cyclohydrolase II (25drapp) | GTP + 3 H2O -> 2,5-Diamino-6-(ribosylamino)-4-(3H)-pyrimidinone 5'-phosphate + Formate + 2 H+ + Diphosphate | cytosol | 3.5.4.25 | WP_025355814.1 | -
Diaminohydroxyphosphoribosylaminopryrimidine deaminase (25drapp) | 2,5-Diamino-6-(ribosylamino)-4-(3H)-pyrimidinone 5'-phosphate + H+ + H2O -> 5-Amino-6-(5'-phosphoribosylamino)uracil + Ammonium | cytosol | 3.5.4.26 | WP_025356297.1 | -
5-amino-6-(5-phosphoribosylamino)uracil reductase | 5-Amino-6-(5'-phosphoribosylamino)uracil + H+ + NADPH -> 5-Amino-6-(5'-phosphoribitylamino)uracil + NADP+ | cytosol | 1.1.1.193 | WP_081789876.1 | -
Pyrimidine phosphatase | 5-Amino-6-(5'-phosphoribitylamino)uracil + H2O -> 4-(1-D-Ribitylamino)-5-aminouracil + Phosphate | cytosol | 3.1.3.- | - | -
GTP diphosphokinase | ATP + GTP -> AMP + Guanosine 3'-diphosphate 5'-triphosphate + H+ | cytosol | 2.7.6.5 | WP_025355243.1 or WP_025357793.1 or WP_025359838.1 | -
Guanosine 3'-diphosphate 5'-triphosphate 3'-diphosphatase | Guanosine 3'-diphosphate 5'-triphosphate + H2O -> GTP + Diphosphate | cytosol | 3.1.7.2 | WP_025355243.1 or WP_081789183.1 | -
Guanosine-5'-triphosphate,3'-diphosphate diphosphatase | Guanosine 3'-diphosphate 5'-triphosphate + H2O -> H+ + Phosphate + Guanosine 3',5'-bis(diphosphate) | cytosol | 3.6.1.40 | WP_025354442.1 | -
Hydroxymethylpyrimidine kinase (ATP) | 4-Amino-5-hydroxymethyl-2-methylpyrimidine + ATP -> 4-Amino-2-methyl-5-phosphomethylpyrimidine + ADP + H+ | cytosol | 2.7.1.49 | WP_025354157.1 | -
Phosphomethylpyrimidine kinase | 4-Amino-2-methyl-5-phosphomethylpyrimidine + ATP -> 2-Methyl-4-amino-5-hydroxymethylpyrimidine diphosphate + ADP | cytosol | 2.7.4.7 | WP_025354157.1 | -
Isochorismate synthase | Chorismate <-> Isochorismate | cytosol | 5.4.4.2 | WP_052360563.1 or WP_081789948.1 | -
Isochorismatase | H2O + Isochorismate -> 2,3-Dihydro-2,3-dihydroxybenzoate + Pyruvate | cytosol | 3.3.2.1 | WP_025360884.1 | -
2,3-dihydro-2,3-dihydroxybenzoate dehydrogenase | 2,3-Dihydro-2,3-dihydroxybenzoate + NAD+ <-> 2,3-Dihydroxybenzoate + H+ + NADH | cytosol | 1.3.1.28 | WP_025359277.1 or WP_030107831.1 | -
2,3-dihydroxybenzoate adenylate synthase | 2,3-Dihydroxybenzoate + ATP + H+ -> (2,3-Dihydroxybenzoyl)adenylate + Diphosphate | cytosol | 2.7.7.58 | WP_025356893.1 or WP_025358197.1 | -
Enterochelin synthase | 3 (2,3-Dihydroxybenzoyl)adenylate + 3 L-seryl-AMP -> 6 AMP + Enterochelin + 9 H+ | cytosol | - | WP_025357005.1 or WP_025361036.1 | -
Enterochelin synthase | 3 (2,3-Dihydroxybenzoyl)adenylate + 3 L-seryl-AMP -> 6 AMP + Enterochelin + 6 H+ | cytosol | - | WP_025357005.1 | -
2,3-dihydroxybenzoate adenylate synthase | 2,3-Dihydroxybenzoate + ATP -> (2,3-Dihydroxybenzoyl)adenylate + Diphosphate | cytosol | 2.7.7.58 | WP_025356893.1 | -
Lipoyl(octanoyl) transferase | H+ + Octanoyl-ACP (n-C8:0ACP) -> Acyl carrier protein + Octanoate (protein bound) | cytosol | - | WP_025355493.1 or WP_081789896.1 | -
Lipoate synthase | [4Fe-4S] iron-sulfur cluster + 2 S-Adenosyl-L-methionine + H+ + NAD+ + Octanoate (protein bound) -> [2Fe-2S] iron-sulfur cluster + 2 5'-Deoxyadenosine + 2 Fe2+ + Lipoate (protein bound) + 2 L-Methionine + NADH | cytosol | - | WP_025355490.1 | -
Biotin synthase | [2Fe-2S] iron-sulfur cluster + S-Adenosyl-L-methionine + Dethiobiotin -> [2Fe-1S] desulfurated iron-sulfur cluster + Biotin + 5'-Deoxyadenosine + H+ + L-Methionine | cytosol | - | - | -
ISC [2Fe-2S] regeneration | [2Fe-1S] desulfurated iron-sulfur cluster + IscS with bound sulfur + IscU scaffold protein -> 4 H+ + IscS sulfur acceptor protein + IscU with bound [2Fe-2S] cluster | cytosol | - | WP_025357194.1 and WP_025360659.1 | -
ISC Cysteine desulfuration | L-Cysteine + IscS sulfur acceptor protein -> L-Alanine + IscS with bound sulfur | cytosol | - | WP_025360659.1 | -
ISC [2Fe-2S] Synthesis II | FADH2 + 2 Fe2+ + 2 IscS with bound sulfur + IscU with bound [2Fe-2S] cluster -> FAD + 6 H+ + 2 IscS sulfur acceptor protein + IscU with two bound [2Fe-2S] clusters | cytosol | - | WP_025357194.1 and WP_025360659.1 | -
ISC [4Fe-4S] Reduction | FADH2 + 2 H+ + IscU with two bound [2Fe-2S] clusters -> FAD + IscU with bound [4Fe-4S] cluster | cytosol | - | WP_025357194.1 and WP_025360659.1 | -
ISC [4Fe-4S] Transfer | 4 H+ + IscU with bound [4Fe-4S] cluster -> [4Fe-4S] iron-sulfur cluster + IscU scaffold protein | cytosol | - | WP_025357194.1 and WP_025360659.1 | -
ISC [2Fe-2S] Transfer | 4 H+ + IscU with bound [2Fe-2S] cluster -> [2Fe-2S] iron-sulfur cluster + IscU scaffold protein | cytosol | - | WP_025357194.1 and WP_025360659.1 | -
5'-deoxyadenosine nuclosidase | 5'-Deoxyadenosine + H2O -> 5'-deoxyribose + Adenine | cytosol | - | - | -
Ferrochelatase | Fe2+ + Protoporphyrin -> 2 H+ + Protoheme | cytosol | 4.99.1.1 | WP_025356506.1 | -
Sirohydrochlorin ferrochelatase | Fe2+ + Sirohydrochlorin -> 3 H+ + Siroheme | cytosol | 4.99.1.4 | WP_025360426.1 | -
3-methyl-2-oxobutanoate hydroxymethyltransferase | 3-Methyl-2-oxobutanoate + H2O + 5,10-Methylenetetrahydrofolate -> 2-Dehydropantoate + 5,6,7,8-Tetrahydrofolate | cytosol | 2.1.2.11 | WP_025354689.1 | -
2-dehydropantoate 2-reductase | 2-Dehydropantoate + H+ + NADPH -> NADP+ + (R)-Pantoate | cytosol | 1.1.1.169 | WP_025359018.1 | -
NAD diphosphatase | H2O + NAD+ -> AMP + 2 H+ + NMN | cytosol | 3.6.1.9 | WP_025360632.1 or WP_081789818.1 or WP_081790006.1 | -
NAD kinase | ATP + NAD+ -> ADP + H+ + NADP+ | cytosol | 2.7.1.23 | WP_025360877.1 or WP_030109488.1 | -
NAD nucleosidase | H2O + NAD+ -> ADPribose + H+ + Nicotinamide | cytosol | 3.5.1.- | - | -
Nicotinamidase | H2O + Nicotinamide -> Nicotinate + Ammonium | cytosol | 3.5.1.19 | WP_025354844.1 or WP_025357271.1 | -
Nicotinic acid mononucleotide pyrophosphorylase | ATP + H2O + Nicotinate + 5-Phospho-alpha-D-ribose 1-diphosphate -> ADP + Nicotinate D-ribonucleotide + Phosphate + Diphosphate | cytosol | 6.3.4.21 | WP_025354845.1 | -
NAD synthase (nh3) | ATP + Deamino-NAD+ + Ammonium -> AMP + H+ + NAD+ + Diphosphate | cytosol | 6.3.1.5 | WP_025354691.1 or WP_025356014.1 | -
Nmn hydrolysis | H2O + NMN -> Phosphate + N Ribosylnicotinamide C11H15N2O5 | extracellular space | 3.1.3.5 | WP_025357516.1 | -
Ribosylnicotinamide kinase | ATP + N Ribosylnicotinamide C11H15N2O5 -> ADP + H+ + NMN | cytosol | 2.7.1.22 | WP_025353937.1 | -
(L-seryl)adenylate synthase | ATP + H+ + L-Serine <-> Diphosphate + L-seryl-AMP | cytosol | - | WP_025360883.1 or WP_030110920.1 | -
Coproporphyrinogen oxidase (O2 required) | Coproporphyrinogen III + 2 H+ + O2 -> 2 CO2 + 2 H2O + Protoporphyrinogen IX | cytosol | 1.3.3.3 | WP_025355264.1 or WP_025356447.1 | -
Protoporphyrinogen oxidase (aerobic) | 1.5 O2 + Protoporphyrinogen IX -> 3 H2O + Protoporphyrin | cytosol | 1.3.3.4 | WP_025360032.1 or WP_025360807.1 | -
Oxygen Independent coproporphyrinogen-III oxidase | 2 S-Adenosyl-L-methionine + Coproporphyrinogen III -> 2 CO2 + 2 5'-Deoxyadenosine + 2 L-Methionine + Protoporphyrinogen IX | cytosol | 1.3.99.22 | WP_025356447.1 | -
Glutamate-1-semialdehyde aminotransferase | L-Glutamate 1-semialdehyde <-> 5-Amino-4-oxopentanoate | cytosol | 5.4.3.8 | WP_025361483.1 or WP_081789753.1 | -
Porphobilinogen synthase | 2 5-Amino-4-oxopentanoate -> H+ + 2 H2O + Porphobilinogen | cytosol | 4.2.1.24 | WP_025361497.1 | -
Hydroxymethylbilane synthase | H2O + 4 Porphobilinogen -> Hydroxymethylbilane + 4 Ammonium | cytosol | 4.3.1.8 | WP_025361499.1 | -
Uroporphyrinogen-III synthase | Hydroxymethylbilane -> H2O + Uroporphyrinogen III | cytosol | 4.2.1.75 | WP_025354632.1 or WP_025361498.1 | -
Uroporphyrinogen methyltransferase | 2 S-Adenosyl-L-methionine + Uroporphyrinogen III -> 2 S-Adenosyl-L-homocysteine + Dihydrosirohydrochlorin + H+ | cytosol | 2.1.1.107 | WP_025360426.1 | -
Sirohydrochlorin dehydrogenase (NAD) | Dihydrosirohydrochlorin + NAD+ -> H+ + NADH + Sirohydrochlorin | cytosol | 1.3.1.76 | WP_025360426.1 | -
SHCHD3 | Dihydrosirohydrochlorin + NAD+ -> H+ + NADH + Sirohydrochlorin 2 | cytosol | - | WP_025360426.1 | -
Uroporphyrinogen decarboxylase (uroporphyrinogen III) | 4 H+ + Uroporphyrinogen III -> 4 CO2 + Coproporphyrinogen III | cytosol | 4.1.1.37 | WP_035969308.1 | -
Glutamyl-tRNA reductase | L-Glutamyl-tRNA(Glu) + H+ + NADPH -> L-Glutamate 1-semialdehyde + NADP+ + TRNA (Glu) | cytosol | 1.2.1.70 | WP_025361500.1 | -
Glutamyl-tRNA synthetase | ATP + L-Glutamate + TRNA (Glu) -> AMP + L-Glutamyl-tRNA(Glu) + Diphosphate | cytosol | 6.1.1.24 | WP_025359801.1 | -

Genes: WP_030110710.1, WP_025356234.1, WP_025361664.1, WP_025356333.1, WP_025355934.1, WP_025356648.1, WP_081789920.1, WP_081790038.1, WP_025357264.1, WP_081789876.1, WP_025354030.1, WP_025359138.1, WP_030107746.1, WP_042221107.1, WP_025358511.1, WP_025360285.1, WP_025360438.1, WP_025354416.1, WP_025355264.1, WP_025356447.1, WP_025355814.1, WP_025359277.1, WP_030107831.1, WP_025356893.1, WP_025358197.1, WP_025355171.1, WP_025361469.1, WP_025354022.1, WP_025356297.1, WP_025354021.1, WP_025354570.1, WP_025357493.1, WP_025361438.1, WP_025354325.1, WP_025354524.1, WP_025356142.1, WP_025355541.1, WP_025356492.1, WP_025358416.1, WP_025361583.1, WP_025355206.1, WP_081789999.1, WP_025356144.1, WP_025359018.1, WP_025360478.1, WP_025360051.1, WP_025360264.1, WP_025357111.1, WP_025357005.1, WP_025361036.1, WP_030108887.1, WP_025356904.1, WP_025356506.1, WP_081789684.1, WP_025354266.1, WP_025354674.1, WP_025355017.1, WP_025358150.1, WP_025361483.1, WP_081789753.1, WP_025355243.1, WP_081789183.1, WP_025356456.1, WP_025361500.1, WP_025359801.1, WP_025354504.1, WP_081789848.1, WP_025360467.1, WP_042220346.1, WP_035966504.1, WP_042220359.1, WP_025354442.1, WP_025357793.1, WP_025359838.1, WP_025361499.1, WP_025354157.1, WP_030111384.1, WP_025357194.1, WP_025360659.1, WP_052360563.1, WP_081789948.1, WP_025360884.1, WP_025356541.1, WP_030111396.1, WP_025355493.1, WP_081789896.1, WP_025355490.1, WP_081789303.1, WP_025354081.1, WP_025354082.1, WP_025354689.1, WP_025360632.1, WP_081789818.1, WP_081790006.1, WP_025360877.1, WP_030109488.1, WP_025354691.1, WP_025356014.1, WP_025354845.1, WP_025357516.1, WP_025354844.1, WP_025357271.1, WP_025360278.1, WP_025358483.1, WP_025361467.1, WP_025354250.1, WP_025361466.1, WP_025357356.1, WP_030109286.1, WP_025354259.1, WP_035977046.1, WP_025353872.1, WP_025354031.1, WP_030111048.1, WP_025361497.1, WP_025356280.1, WP_081789820.1, WP_025360032.1, WP_025360807.1, WP_025360555.1, WP_025353812.1, WP_025360280.1, WP_025356245.1, WP_025356298.1, WP_025356300.1, WP_025353937.1, WP_025360883.1, WP_030110920.1, WP_081789748.1, WP_025360426.1, WP_025361468.1, WP_081789717.1, WP_025357429.1, WP_042220147.1, WP_025354153.1, WP_081789806.1, WP_025360579.1, WP_025354150.1, WP_025354632.1, WP_025361498.1, WP_035969308.1

Subsystem: Cofactor and Prosthetic Group Biosynthesis